# Penicillin and cephalosporin biosynthesis - Caprimulgus europaeus (Eurasian nightjar)
KEGG pathway ceur00311
Organism: Caprimulgus europaeus (Eurasian nightjar)
Projected from a reference pathway through KEGG orthologs, so not all of it need apply to this organism.
Only part of this genome's gene assignments is listed here.
Class: Metabolism > Biosynthesis of other secondary metabolites

Reactions:
Cephalosporin C => (7R)-7-(5-Carboxy-5-oxopentanoyl)aminocephalosporinate. Cephalosporin C + H2O + Oxygen <=> (7R)-7-(5-Carboxy-5-oxopentanoyl)aminocephalosporinate + Ammonia + Hydrogen peroxide (R07400, EC 1.4.3.3). Catalysed by D-amino-acid oxidase: DAO (306726733).
